MapMan bin: Protein homeostasis > ubiquitin-proteasome system > 26S proteasome > 20S core particle > beta-type components > component beta type-5
Species: Asparagus officinalis
Database: MapMan bin assignment (PLAZA 5.0)
Identifier: 19.2.5.1.2.5
Parent bin: Protein homeostasis > ubiquitin-proteasome system > 26S proteasome > 20S core particle > beta-type components

Genes assigned to this bin (2):
- evm.TU.AsparagusV1_04.1919.V1.1
- evm.TU.AsparagusV1_10.1333.V1.1
